# Phenylalanine, tyrosine and tryptophan biosynthesis - Pyrobaculum islandicum
KEGG pathway pis00400
Organism: Pyrobaculum islandicum (Prokaryotes > Archaea > Thermoproteota > Pyrobaculum)
The steps and any description are KEGG's general ones. This genome's genes are matched to them by orthology.
Only part of this genome's gene assignments is listed here.
Class: Metabolism > Amino acid metabolism

Tryptophan biosynthesis, chorismate => tryptophan (module M00023, complete in this genome):
1) Chorismate => Anthranilate. Chorismate + Ammonia <=> Anthranilate + Pyruvate + H2O (R00985, EC 4.1.3.27). Catalysed by anthranilate synthase component I: Pisl_0268, Pisl_1914; anthranilate synthase component II: Pisl_1913. Alternatively: Chorismate + L-Glutamine <=> Anthranilate + Pyruvate + L-Glutamate (R00986, EC 4.1.3.27). Catalysed by anthranilate synthase component I: Pisl_0268, Pisl_1914; anthranilate synthase component II: Pisl_1913.
2) Anthranilate <=> N-(5-Phospho-D-ribosyl)anthranilate. N-(5-Phospho-D-ribosyl)anthranilate + Diphosphate <=> Anthranilate + 5-Phospho-alpha-D-ribose 1-diphosphate (R01073, EC 2.4.2.18). Catalysed by anthranilate phosphoribosyltransferase: Pisl_1915.
3) N-(5-Phospho-D-ribosyl)anthranilate <=> 1-(2-Carboxyphenylamino)-1-deoxy-D-ribulose 5-phosphate (R03509, EC 5.3.1.24). Catalysed by phosphoribosylanthranilate isomerase: Pisl_1918.
4) 1-(2-Carboxyphenylamino)-1-deoxy-D-ribulose 5-phosphate <=> Indoleglycerol phosphate. 1-(2-Carboxyphenylamino)-1-deoxy-D-ribulose 5-phosphate <=> Indoleglycerol phosphate + CO2 + H2O (R03508, EC 4.1.1.48). Catalysed by indole-3-glycerol phosphate synthase: Pisl_0124.
5) Indoleglycerol phosphate <=> L-Tryptophan. L-Serine + Indoleglycerol phosphate <=> L-Tryptophan + D-Glyceraldehyde 3-phosphate + H2O (R02722, EC 4.2.1.20). Catalysed by tryptophan synthase alpha chain: Pisl_1912; tryptophan synthase beta chain: Pisl_1916.

Shikimate pathway, phosphoenolpyruvate + erythrose-4P => chorismate (module M00022, partly present):
1) Phosphoenolpyruvate + D-Erythrose 4-phosphate => 2-Dehydro-3-deoxy-D-arabino-heptonate 7-phosphate. Phosphoenolpyruvate + D-Erythrose 4-phosphate + H2O <=> 2-Dehydro-3-deoxy-D-arabino-heptonate 7-phosphate + Orthophosphate (R01826, EC 2.5.1.54). Catalysed by 3-deoxy-7-phosphoheptulonate synthase: Pisl_1778.
2) 2-Dehydro-3-deoxy-D-arabino-heptonate 7-phosphate => 3-Dehydroquinate. 2-Dehydro-3-deoxy-D-arabino-heptonate 7-phosphate <=> 3-Dehydroquinate + Orthophosphate (R03083, EC 4.2.3.4). Catalysed by 3-dehydroquinate synthase: Pisl_1774.
3) 3-Dehydroquinate <=> 3-Dehydroshikimate. 3-Dehydroquinate <=> 3-Dehydroshikimate + H2O (R03084, EC 4.2.1.10). Catalysed by 3-dehydroquinate dehydratase I: Pisl_1789.
4) 3-Dehydroshikimate <=> Shikimate. Reaction R02413.
5) Shikimate => Shikimate 3-phosphate. ATP + Shikimate <=> ADP + Shikimate 3-phosphate (R02412, EC 2.7.1.71). Catalysed by shikimate kinase: Pisl_1792.
6) Shikimate 3-phosphate <=> 5-O-(1-Carboxyvinyl)-3-phosphoshikimate. Phosphoenolpyruvate + Shikimate 3-phosphate <=> Orthophosphate + 5-O-(1-Carboxyvinyl)-3-phosphoshikimate (R03460, EC 2.5.1.19). Catalysed by 3-phosphoshikimate 1-carboxyvinyltransferase: Pisl_1773.
7) 5-O-(1-Carboxyvinyl)-3-phosphoshikimate => Chorismate. 5-O-(1-Carboxyvinyl)-3-phosphoshikimate <=> Chorismate + Orthophosphate (R01714, EC 4.2.3.5). Catalysed by chorismate synthase: Pisl_1763.

Further reactions:
* Prephenate => Phenylpyruvate. Prephenate <=> Phenylpyruvate + H2O + CO2 (R01373, EC 4.2.1.51). Catalysed by prephenate dehydratase: Pisl_1150.
* Phenylpyruvate <=> L-Phenylalanine. L-Phenylalanine + 2-Oxoglutarate <=> Phenylpyruvate + L-Glutamate (R00694, EC 2.6.1.1, 2.6.1.9). Catalysed by aspartate aminotransferase: Pisl_0770, Pisl_1791; histidinol-phosphate aminotransferase: Pisl_1168, Pisl_1212.
* Prephenate <=> 3-(4-Hydroxyphenyl)pyruvate. Prephenate + NAD+ <=> 3-(4-Hydroxyphenyl)pyruvate + CO2 + NADH + H+ (R01728, EC 1.3.1.12). Catalysed by prephenate dehydrogenase: Pisl_1785.
* 3-(4-Hydroxyphenyl)pyruvate <=> L-Tyrosine. L-Tyrosine + 2-Oxoglutarate <=> 3-(4-Hydroxyphenyl)pyruvate + L-Glutamate (R00734, EC 2.6.1.1, 2.6.1.9). Catalysed by aspartate aminotransferase: Pisl_0770, Pisl_1791; histidinol-phosphate aminotransferase: Pisl_1168, Pisl_1212.
* L-Arogenate => L-Phenylalanine. L-Arogenate <=> L-Phenylalanine + H2O + CO2 (R00691, EC 4.2.1.51). Catalysed by prephenate dehydratase: Pisl_1150.
* Indoleglycerol phosphate <=> Indole. Indoleglycerol phosphate <=> Indole + D-Glyceraldehyde 3-phosphate (R02340, EC 4.2.1.20). Catalysed by tryptophan synthase alpha chain: Pisl_1912; tryptophan synthase beta chain: Pisl_1916.
* Indole => L-Tryptophan. L-Serine + Indole <=> L-Tryptophan + H2O (R00674, EC 4.2.1.20). Catalysed by tryptophan synthase alpha chain: Pisl_1912; tryptophan synthase beta chain: Pisl_1916.

Modules complete in this genome:
* Tryptophan biosynthesis, chorismate => tryptophan (M00023)
